One subsystem of AGORA2 Proteus vulgaris CSUR P1867, a genome-scale metabolic model of Proteus vulgaris CSUR P1867, version 2.01: 3 reactions and 3 genes.
Reactions are grouped by the subsystem they have in other AGORA2 strains.

1. D-Fructose 1-Phosphate D-Glyceraldehyde-3-Phosphate-Lyase, EC 4.1.2.13
   D-Fructose 1-phosphate <-> Dihydroxyacetone phosphate + D-Glyceraldehyde  (cytoplasm)
   Genes: Proteus_vulgaris_CSUR_P1867__.RAST.CDS.1485

2. xylose isomerase, EC 5.3.1.5
   D-glucose <-> D-Fructose  (cytoplasm)
   Genes: Proteus_vulgaris_CSUR_P1867__.RAST.CDS.1959

3. Hexokinase (D-Fructose:ATP), EC 2.7.1.1, 2.7.1.4
   ATP + D-Fructose -> ADP + D-Fructose 6-phosphate + H+  (cytoplasm)
   Genes: Proteus_vulgaris_CSUR_P1867__.RAST.CDS.3396

Subsystem: Fructose and mannose metabolism